EMBL GEMs Sulfobacillus thermosulfidooxidans DSM 9293: Transport, extracellular
Organism: Sulfobacillus thermosulfidooxidans DSM 9293
37 reactions and 18 genes.
The model file names no subsystems; reactions are grouped by the subsystem or pathway that their identifiers have in BiGG, VMH, KEGG or MetaCyc, so a group may be only a fragment of its pathway.

reaction | equation | compartment | EC | gene rule | PMID
4 aminobutyrate reversible transport in via proton symport | 4-Aminobutanoate [extracellular space] + H+ [extracellular space] <=> 4-Aminobutanoate [cytosol] + H+ [cytosol] | several | - | WP_040766811.1 or WP_084660918.1 | -
Acetoacetate transport via proton symport | Acetoacetate [extracellular space] + H+ [extracellular space] <=> Acetoacetate [cytosol] + H+ [cytosol] | several | - | - | -
Acetaldehyde reversible transport | Acetaldehyde [extracellular space] <=> Acetaldehyde [cytosol] | several | - | none (spontaneous) | -
Alpha ketoglutaratemalate transporter | 2-Oxoglutarate [cytosol] + L-Malate [extracellular space] <=> L-Malate [cytosol] + 2-Oxoglutarate [extracellular space] | several | - | WP_084661389.1 | -
L arganine reversible transport via proton symport | L-Arginine [extracellular space] + H+ [extracellular space] => L-Arginine [cytosol] + H+ [cytosol] | several | - | WP_040766811.1 or WP_084661868.1 | -
ARGtiDF | L-Arginine [extracellular space] <=> L-Arginine [cytosol] | several | - | WP_084661133.1 | -
Benzoate transport (diffusion) | Benzoate [extracellular space] <=> Benzoate [cytosol] | several | - | none (spontaneous) | -
Lysine/Cadaverine antiporter | 1,5-Diaminopentane [cytosol] + H+ [extracellular space] + L-Lysine [extracellular space] => H+ [cytosol] + L-Lysine [cytosol] + 1,5-Diaminopentane [extracellular space] | several | - | - | -
LYStiDF | L-Lysine [extracellular space] <=> L-Lysine [cytosol] | several | - | WP_084661133.1 | -
Choline transport via proton symport | Choline [extracellular space] + H+ [extracellular space] <=> Choline [cytosol] + H+ [cytosol] | several | - | - | -
CO2 transporter via diffusion | CO2 [extracellular space] <=> CO2 [cytosol] | several | - | none (spontaneous) | -
Deoxyadenosine transport in via proton symport | Deoxyadenosine [extracellular space] + H+ [extracellular space] => Deoxyadenosine [cytosol] + H+ [cytosol] | several | - | WP_020373592.1 | -
D lactate transport via proton symport | H+ [extracellular space] + D-Lactate [extracellular space] <=> H+ [cytosol] + D-Lactate [cytosol] | several | - | WP_084661178.1 | -
Deoxyribose transport via ABC system | ATP [cytosol] + H2O [cytosol] + Deoxyribose [extracellular space] => ADP [cytosol] + H+ [cytosol] + Phosphate [cytosol] + Deoxyribose [cytosol] | several | - | - | -
Ethanolamine transport via diffusion  extracellular | Ethanolamine [extracellular space] <=> Ethanolamine [cytosol] | several | - | - | -
D-glucose transport in via proton symport | D-Glucose [extracellular space] + H+ [extracellular space] => D-Glucose [cytosol] + H+ [cytosol] | several | - | WP_020375481.1 | -
Glyceraldehyde facilitated diffusion | D-Glyceraldehyde [extracellular space] <=> D-Glyceraldehyde [cytosol] | several | - | WP_084661443.1 | -
Glycolate transport via proton symport, reversible | Glycolate [extracellular space] + H+ [extracellular space] <=> Glycolate [cytosol] + H+ [cytosol] | several | - | WP_084661178.1 | -
Glycerol transport via channel | Glycerol [cytosol] <=> Glycerol [extracellular space] | several | - | WP_084661443.1 | -
Glycine reversible transport via proton symport | Glycine [extracellular space] + H+ [extracellular space] <=> Glycine [cytosol] + H+ [cytosol] | several | - | WP_084661126.1 | -
Guanosine transport in via proton symport | Guanosine [extracellular space] + H+ [extracellular space] => Guanosine [cytosol] + H+ [cytosol] | several | - | WP_020373592.1 | -
Glutathione transport | Reduced glutathione [extracellular space] => Reduced glutathione [cytosol] | several | - | - | -
H2O transport via diffusion | H2O [extracellular space] <=> H2O [cytosol] | several | - | none (spontaneous) | -
H2St | Hydrogen sulfide [extracellular space] <=> Hydrogen sulfide [cytosol] | several | - | none (spontaneous) | -
Lactose transport via proton symport | H+ [extracellular space] + Lactose [extracellular space] <=> H+ [cytosol] + Lactose [cytosol] | several | - | - | -
L lactate reversible transport via proton symport | H+ [extracellular space] + L-Lactate [extracellular space] <=> H+ [cytosol] + L-Lactate [cytosol] | several | - | WP_084661178.1 | -
Sodium proton antiporter  HNA is 11 | Sodium [cytosol] + H+ [extracellular space] => H+ [cytosol] + Sodium [extracellular space] | several | - | WP_020375589.1 | -
Ammonia reversible transport | Ammonium [extracellular space] <=> Ammonium [cytosol] | several | - | WP_020376293.1 (can also be spontaneous) | -
O2 transport  diffusion | O2 [extracellular space] <=> O2 [cytosol] | several | - | none (spontaneous) | -
Phosphate reversible transport via symport | H+ [extracellular space] + Phosphate [extracellular space] <=> H+ [cytosol] + Phosphate [cytosol] | several | - | WP_020374967.1 | -
L proline reversible transport via proton symport | H+ [extracellular space] + L-Proline [extracellular space] <=> H+ [cytosol] + L-Proline [cytosol] | several | - | WP_020373903.1 or WP_084661933.1 | -
SO4t4 2 | 2 Sodium [extracellular space] + Sulfate [extracellular space] => 2 Sodium [cytosol] + Sulfate [cytosol] | several | - | WP_026040468.1 | -
Spermidine transport out via proton antiport | Spermidine [cytosol] + H+ [extracellular space] => H+ [cytosol] + Spermidine [extracellular space] | several | - | WP_020374879.1 | -
Urea transport via facilitate diffusion | Urea [extracellular space] <=> Urea [cytosol] | several | - | WP_084661443.1 | -
Xanthosine transport in via proton symport | H+ [extracellular space] + Xanthosine [extracellular space] <=> H+ [cytosol] + Xanthosine [cytosol] | several | - | WP_020373592.1 | -
Ornithine transport via diffusion | Ornithine [extracellular space] <=> Ornithine [cytosol] | several | - | WP_084661133.1 | -
Putrescine/ornithine antiporter | Ornithine [cytosol] + Putrescine [extracellular space] <=> Putrescine [cytosol] + Ornithine [extracellular space] | several | - | WP_020375494.1 | -

Genes: WP_040766811.1, WP_084660918.1, WP_084661389.1, WP_084661868.1, WP_084661133.1, WP_020373592.1, WP_084661178.1, WP_020375481.1, WP_084661443.1, WP_084661126.1, WP_020375589.1, WP_020376293.1, WP_020374967.1, WP_020373903.1, WP_084661933.1, WP_020375494.1, WP_026040468.1, WP_020374879.1